Pathway: One carbon pool by folate - Sulfurisphaera ohwakuensis
KEGG pathway soh00670
Organism: Sulfurisphaera ohwakuensis (Prokaryotes > Archaea > Thermoproteota > Sulfurisphaera)
The steps and any description are KEGG's general ones. This genome's genes are matched to them by orthology.
Class: Metabolism > Metabolism of cofactors and vitamins

[Methionine degradation (module M00035, partly present)]
1) L-Methionine => S-Adenosyl-L-methionine. Orthophosphate + Diphosphate + S-Adenosyl-L-methionine <=> ATP + L-Methionine + H2O (R00177, EC 2.5.1.6). Catalysed by S-adenosylmethionine synthetase: D1869_00675.
2) S-Adenosyl-L-methionine => S-Adenosyl-L-homocysteine. S-Adenosyl-L-methionine + DNA cytosine <=> S-Adenosyl-L-homocysteine + 5-Methylcytosine in DNA (R04858, EC 2.1.1.37). Catalysed by DNA (cytosine-5)-methyltransferase 1: dcm (D1869_01285).
3) S-Adenosyl-L-homocysteine => L-Homocysteine. S-Adenosyl-L-homocysteine + H2O <=> Adenosine + L-Homocysteine (R00192, EC 3.13.2.1). Catalysed by adenosylhomocysteinase: D1869_01310.
4) L-Serine + L-Homocysteine => L-Cystathionine. Reaction R01290. No gene is listed for this step.

[Further reactions]
  Tetrahydrofolate <=> 5,10-Methylenetetrahydrofolate. 5,10-Methylenetetrahydrofolate + Glycine + H2O <=> Tetrahydrofolate + L-Serine (R00945, EC 2.1.2.1). Catalysed by glycine hydroxymethyltransferase: D1869_07620.
  Tetrahydrofolate <=> 5,10-Methylenetetrahydrofolate. [Protein]-S8-aminomethyldihydrolipoyllysine + Tetrahydrofolate <=> Dihydrolipoylprotein + 5,10-Methylenetetrahydrofolate + Ammonia (R04125, EC 2.1.2.10). Catalysed by glycine cleavage system T protein (aminomethyltransferase): gcvT (D1869_07025).
  5,10-Methylenetetrahydrofolate <=> Tetrahydrofolate. 5,10-Methylenetetrahydrofolate + dUMP + NADPH + H+ <=> Tetrahydrofolate + dTMP + NADP+ (R06613, EC 2.1.1.148). Catalysed by thymidylate synthase (FAD): D1869_12180.
  5,10-Methenyltetrahydrofolate => Folinic acid. Folinic acid <=> 5,10-Methenyltetrahydrofolate + H2O (R02300, EC 2.1.2.10). Catalysed by glycine cleavage system T protein (aminomethyltransferase): gcvT.
  Folinic acid => 5,10-Methenyltetrahydrofolate. ATP + Folinic acid + H+ <=> ADP + Orthophosphate + 5,10-Methenyltetrahydrofolate (R02301, EC 6.3.3.2). Catalysed by 5-formyltetrahydrofolate cyclo-ligase: D1869_00310.

[Other genes on the map]
  D1869_07030: aminomethyl-transferring glycine dehydrogenase subunit GcvPA [K00282; EC 1.4.4.2]
  D1869_07035: aminotransferase class V-fold PLP-dependent enzyme [K00283; EC 1.4.4.2]
  D1869_03310: dihydrolipoyl dehydrogenase [K00382; EC 1.8.1.4]
  D1869_08355: FAD-binding protein [K00382; EC 1.8.1.4]
  D1869_10505: FAD-dependent oxidoreductase [K00382; EC 1.8.1.4]
  D1869_10585: FAD-binding protein [K00382; EC 1.8.1.4]
  gcvH (D1869_07020): glycine cleavage system protein GcvH [K02437]
  D1869_10665: glycine cleavage system protein H [K02437]
  gcvH (D1869_10670): glycine cleavage system protein GcvH [K02437]

[Modules complete in this genome]
  Glycine cleavage system (M00621)
